EMBL GEMs Lactobacillus paracollinoides TMW 1 1994: Transport, Inner Membrane
Organism: Lactobacillus paracollinoides TMW 1 1994
94 reactions and 38 genes.
The model file names no subsystems; reactions are grouped by the subsystem or pathway that their identifiers have in BiGG, VMH, KEGG or MetaCyc, so a group may be only a fragment of its pathway.

- 1,2-Diacyl-sn-glycerol (didodecanoyl, n-C12:0) [periplasm] → 1,2-Diacyl-sn-glycerol (didodecanoyl, n-C12:0) [cytosol]. 1,2 diacylglycerol transport via flipping (periplasm to cytoplasm, n-C12:0), no gene assigned.
- 1,2-Diacyl-sn-glycerol (ditetradecanoyl, n-C14:0) [periplasm] → 1,2-Diacyl-sn-glycerol (ditetradecanoyl, n-C14:0) [cytosol]. 1,2 diacylglycerol transport via flipping (periplasm to cytoplasm, n-C14:0), no gene assigned.
- 1,2-Diacyl-sn-glycerol (ditetradec-7-enoyl, n-C14:1) [periplasm] → 1,2-Diacyl-sn-glycerol (ditetradec-7-enoyl, n-C14:1) [cytosol]. 1,2 diacylglycerol transport via flipping (periplasm to cytoplasm, n-C14:1), no gene assigned.
- 1,2-Diacyl-sn-glycerol (dihexadecanoyl, n-C16:0) [periplasm] → 1,2-Diacyl-sn-glycerol (dihexadecanoyl, n-C16:0) [cytosol]. 1,2 diacylglycerol transport via flipping (periplasm to cytoplasm, n-C16:0), no gene assigned.
- 1,2-Diacyl-sn-glycerol (dihexadec-9-enoyl, n-C16:1) [periplasm] → 1,2-Diacyl-sn-glycerol (dihexadec-9-enoyl, n-C16:1) [cytosol]. 1,2 diacylglycerol transport via flipping (periplasm to cytoplasm, n-C16:1), no gene assigned.
- 1,2-Diacyl-sn-glycerol (dioctadecanoyl, n-C18:0) [periplasm] → 1,2-Diacyl-sn-glycerol (dioctadecanoyl, n-C18:0) [cytosol]. 1,2 diacylglycerol transport via flipping (periplasm to cytoplasm, n-C18:0), no gene assigned.
- 1,2-Diacyl-sn-glycerol (dioctadec-11-enoyl, n-C18:1) [periplasm] → 1,2-Diacyl-sn-glycerol (dioctadec-11-enoyl, n-C18:1) [cytosol]. 1,2 diacylglycerol transport via flipping (periplasm to cytoplasm, n-C18:1), no gene assigned.
- (R)-Propane-1,2-diol [periplasm] ⇌ (R)-Propane-1,2-diol [cytosol]. (R)-Propane-1,2-diol facilitated transport (periplasm), no gene assigned.
- 1,3-Propanediol [periplasm] ⇌ 1,3-Propanediol [cytosol]. 1,3-propanediol transporter (facilitated diffusion, periplasm), no gene assigned.
- 2-Acyl-sn-glycero-3-phosphoethanolamine (n-C12:0) [periplasm] → 2-Acyl-sn-glycero-3-phosphoethanolamine (n-C12:0) [cytosol]. 2-Acyl-sn-glycero-3-phosphoethanolamine (n-C12:0) transporter via facilitated diffusion (periplasm), no gene assigned.
- 2-Acyl-sn-glycero-3-phosphoethanolamine (n-C14:0) [periplasm] → 2-Acyl-sn-glycero-3-phosphoethanolamine (n-C14:0) [cytosol]. 2-Acyl-sn-glycero-3-phosphoethanolamine (n-C14:0) transporter via facilitated diffusion (periplasm), no gene assigned.
- 2-Acyl-sn-glycero-3-phosphoethanolamine (n-C14:1) [periplasm] → 2-Acyl-sn-glycero-3-phosphoethanolamine (n-C14:1) [cytosol]. 2-Acyl-sn-glycero-3-phosphoethanolamine (n-C14:1) transporter via facilitated diffusion (periplasm), no gene assigned.
- 2-Acyl-sn-glycero-3-phosphoethanolamine (n-C16:0) [periplasm] → 2-Acyl-sn-glycero-3-phosphoethanolamine (n-C16:0) [cytosol]. 2-Acyl-sn-glycero-3-phosphoethanolamine (n-C16:0) transporter via facilitated diffusion (periplasm), no gene assigned.
- 2-Acyl-sn-glycero-3-phosphoethanolamine (n-C16:1) [periplasm] → 2-Acyl-sn-glycero-3-phosphoethanolamine (n-C16:1) [cytosol]. 2-Acyl-sn-glycero-3-phosphoethanolamine (n-C16:1) transporter via facilitated diffusion (periplasm), no gene assigned.
- 2-Acyl-sn-glycero-3-phosphoethanolamine (n-C18:0) [periplasm] → 2-Acyl-sn-glycero-3-phosphoethanolamine (n-C18:0) [cytosol]. 2-Acyl-sn-glycero-3-phosphoethanolamine (n-C18:0) transporter via facilitated diffusion (periplasm), no gene assigned.
- 2-Acyl-sn-glycero-3-phosphoethanolamine (n-C18:1) [periplasm] → 2-Acyl-sn-glycero-3-phosphoethanolamine (n-C18:1) [cytosol]. 2-Acyl-sn-glycero-3-phosphoethanolamine (n-C18:1) transporter via facilitated diffusion (periplasm), no gene assigned.
- 2-Acyl-sn-glycero-3-phosphoglycerol (n-C12:0) [periplasm] → 2-Acyl-sn-glycero-3-phosphoglycerol (n-C12:0) [cytosol]. 2-Acyl-sn-glycero-3-phosphoglycerol (n-C12:0) transporter via facilitated diffusion (periplasm), no gene assigned.
- 2-Acyl-sn-glycero-3-phosphoglycerol (n-C14:1) [periplasm] → 2-Acyl-sn-glycero-3-phosphoglycerol (n-C14:1) [cytosol]. 2-Acyl-sn-glycero-3-phosphoglycerol (n-C14:1) transporter via facilitated diffusion (periplasm), no gene assigned.
- 2-Acyl-sn-glycero-3-phosphoglycerol (n-C16:0) [periplasm] → 2-Acyl-sn-glycero-3-phosphoglycerol (n-C16:0) [cytosol]. 2-Acyl-sn-glycero-3-phosphoglycerol (n-C16:0) transporter via facilitated diffusion (periplasm), no gene assigned.
- 2-Acyl-sn-glycero-3-phosphoglycerol (n-C16:1) [periplasm] → 2-Acyl-sn-glycero-3-phosphoglycerol (n-C16:1) [cytosol]. 2-Acyl-sn-glycero-3-phosphoglycerol (n-C16:1) transporter via facilitated diffusion (periplasm), no gene assigned.
- 2-Acyl-sn-glycero-3-phosphoglycerol (n-C18:0) [periplasm] → 2-Acyl-sn-glycero-3-phosphoglycerol (n-C18:0) [cytosol]. 2-Acyl-sn-glycero-3-phosphoglycerol (n-C18:0) transporter via facilitated diffusion (periplasm), no gene assigned.
- 2-Acyl-sn-glycero-3-phosphoglycerol (n-C18:1) [periplasm] → 2-Acyl-sn-glycero-3-phosphoglycerol (n-C18:1) [cytosol]. 2-Acyl-sn-glycero-3-phosphoglycerol (n-C18:1) transporter via facilitated diffusion (periplasm), no gene assigned.
- H+ [periplasm] + 4-Hydroxybenzaldehyde [periplasm] → H+ [cytosol] + 4-Hydroxybenzaldehyde [cytosol]. 4-hydroxybenzoaldehyde transport in via proton symport  (periplasm), no gene assigned.
- H+ [periplasm] + 4-Hydroxyphenylacetate [periplasm] → H+ [cytosol] + 4-Hydroxyphenylacetate [cytosol]. 4 hydroxyphenylacetate transport in via proton symport periplasm, encoded by WP_056987550.1.
- 2-Oxoglutarate [periplasm] + H+ [periplasm] ⇌ 2-Oxoglutarate [cytosol] + H+ [cytosol]. 2-oxoglutarate reversible transport via symport (periplasm), encoded by WP_056987030.1.
- L-Alanine [periplasm] + H+ [periplasm] → L-Alanine [cytosol] + H+ [cytosol]. L-alanine transport in via proton symport (periplasm), encoded by WP_056987208.1.
- L-Aspartate [periplasm] + H+ [periplasm] → L-Aspartate [cytosol] + H+ [cytosol]. L-aspartate transport in via proton symport (periplasm), encoded by WP_054712058.1.
- Beta-Alanine [periplasm] + H+ [periplasm] → Beta-Alanine [cytosol] + H+ [cytosol]. Beta-alanine transport in via proton symport (periplasm), encoded by WP_056987208.1.
- ATP [cytosol] + H2O [cytosol] + Calcium [periplasm] → ADP [cytosol] + Calcium [cytosol] + H+ [cytosol] + Phosphate [cytosol]. Calcium transport via ABC system (periplasm) (EC 3.6.3.8), encoded by WP_065928509.1 or WP_065928651.1.
- L-Carnitine [periplasm] + H+ [periplasm] ⇌ L-Carnitine [cytosol] + H+ [cytosol]. L-carnitine outward transport (H+ antiport), no gene assigned.
- D-Alanine [periplasm] + H+ [periplasm] → D-Alanine [cytosol] + H+ [cytosol]. D-alanine transport in via proton symport (periplasm), encoded by WP_056987208.1.
- H+ [periplasm] + D Arabinose [cytosol] → H+ [cytosol] + D Arabinose [periplasm]. D-arabinose transport via proton antiport (periplasm), encoded by WP_065912278.1 or WP_082409174.1.
- H+ [periplasm] + Deoxyribose [periplasm] ⇌ H+ [cytosol] + Deoxyribose [cytosol]. Deoxy D ribose transport via proton symport periplasm, encoded by WP_054712323.1.
- H+ [periplasm] + D-Serine [periplasm] → H+ [cytosol] + D-Serine [cytosol]. D-serine transport in via proton symport (periplasm), encoded by WP_056987208.1.
- Fe2+ [cytosol] + H+ [periplasm] + Potassium [periplasm] → H+ [cytosol] + Potassium [cytosol] + Fe2+ [periplasm]. Iron(II) transport out via antiport (periplasm), no gene assigned.
- Enterochelin [cytosol] + H+ [periplasm] → H+ [cytosol] + Enterochelin [periplasm]. Enterochelin transport (secretion), encoded by WP_065912435.1 or WP_065928632.1.
- L-Glutamate [periplasm] + H+ [periplasm] ⇌ L-Glutamate [cytosol] + H+ [cytosol]. L-glutamate transport via proton symport, reversible (periplasm), encoded by WP_054712058.1.
- Glycerol [cytosol] ⇌ Glycerol [periplasm]. Glycerol transport via channel (periplasm), spontaneous (no gene).
- Glycine [periplasm] + H+ [periplasm] → Glycine [cytosol] + H+ [cytosol]. Glycine transport in via proton symport (periplasm), encoded by WP_056987208.1.
- Guanine [periplasm] + H+ [periplasm] → Guanine [cytosol] + H+ [cytosol]. Guanine transport in via proton symport (periplasm), encoded by WP_054711670.1.
- Guanine [periplasm] ⇌ Guanine [cytosol]. Guanine transport via diffusion (periplasm), no gene assigned.
- H2O [periplasm] ⇌ H2O [cytosol]. H2O transport via diffusion (periplasm), encoded by WP_082409212.1 (can also be spontaneous).
- 3-hydroxycinnamic acid [periplasm] + H+ [periplasm] ⇌ 3-hydroxycinnamic acid [cytosol] + H+ [cytosol]. 3-hydroxycinnamic acid transport via proton symport, reversible (periplasm), encoded by WP_056987016.1.
- H+ [periplasm] + Hypoxanthine [periplasm] → H+ [cytosol] + Hypoxanthine [cytosol]. Hypoxanthine transport in via proton symport (periplasm), encoded by WP_054711670.1.
- Hypoxanthine [periplasm] ⇌ Hypoxanthine [cytosol]. Hypoxanthine transport (periplasm), no gene assigned.
- H+ [periplasm] + Mn2+ [periplasm] → H+ [cytosol] + Mn2+ [cytosol]. Manganese (Mn+2) transport in via proton symport (periplasm), no gene assigned.
- ATP [cytosol] + H2O [cytosol] + 1,2-didodecanoyl-sn-glycerol 3-phosphate [cytosol] → ADP [cytosol] + H+ [cytosol] + Phosphate [cytosol] + 1,2-didodecanoyl-sn-glycerol 3-phosphate [periplasm]. Phosphatidate transport via ABC system (n-C12:0, periplasm), encoded by WP_056997573.1 or WP_065928689.1.
- ATP [cytosol] + H2O [cytosol] + 1,2-ditetradecanoyl-sn-glycerol 3-phosphate [cytosol] → ADP [cytosol] + H+ [cytosol] + Phosphate [cytosol] + 1,2-ditetradecanoyl-sn-glycerol 3-phosphate [periplasm]. Phosphatidate transport via ABC system (n-C14:0, periplasm), encoded by WP_056997573.1 or WP_065928689.1.
- ATP [cytosol] + H2O [cytosol] + 1,2-ditetradec-7-enoyl-sn-glycerol 3-phosphate [cytosol] → ADP [cytosol] + H+ [cytosol] + Phosphate [cytosol] + 1,2-ditetradec-7-enoyl-sn-glycerol 3-phosphate [periplasm]. Phosphatidate transport via ABC system (n-C14:1, periplasm), encoded by WP_056997573.1 or WP_065928689.1.
- ATP [cytosol] + H2O [cytosol] + 1,2-dihexadecanoyl-sn-glycerol 3-phosphate [cytosol] → ADP [cytosol] + H+ [cytosol] + Phosphate [cytosol] + 1,2-dihexadecanoyl-sn-glycerol 3-phosphate [periplasm]. Phosphatidate transport via ABC system (n-C16:0, periplasm), encoded by WP_056997573.1 or WP_065928689.1.
- ATP [cytosol] + H2O [cytosol] + 1,2-dihexadec-9-enoyl-sn-glycerol 3-phosphate [cytosol] → ADP [cytosol] + H+ [cytosol] + Phosphate [cytosol] + 1,2-dihexadec-9-enoyl-sn-glycerol 3-phosphate [periplasm]. Phosphatidate transport via ABC system (n-C16:1, periplasm), encoded by WP_056997573.1 or WP_065928689.1.
- ATP [cytosol] + H2O [cytosol] + 1,2-dioctadecanoyl-sn-glycerol 3-phosphate [cytosol] → ADP [cytosol] + H+ [cytosol] + Phosphate [cytosol] + 1,2-dioctadecanoyl-sn-glycerol 3-phosphate [periplasm]. Phosphatidate transport via ABC system (n-C18:0, periplasm), encoded by WP_056997573.1 or WP_065928689.1.
- ATP [cytosol] + H2O [cytosol] + 1,2-dioctadec-11-enoyl-sn-glycerol 3-phosphate [cytosol] → ADP [cytosol] + H+ [cytosol] + Phosphate [cytosol] + 1,2-dioctadec-11-enoyl-sn-glycerol 3-phosphate [periplasm]. Phosphatidate transport via ABC system (n-C18:1, periplasm), encoded by WP_056997573.1 or WP_065928689.1.
- ATP [cytosol] + H2O [cytosol] + Phosphatidylethanolamine (didodecanoyl, n-C12:0) [cytosol] → ADP [cytosol] + H+ [cytosol] + Phosphate [cytosol] + Phosphatidylethanolamine (didodecanoyl, n-C12:0) [periplasm]. Phosphatidylethanolamine transport via ABC system (n-C12:0, periplasm), encoded by WP_056997573.1 or WP_065911926.1 or WP_065928689.1.
- ATP [cytosol] + H2O [cytosol] + Phosphatidylethanolamine (ditetradecanoyl, n-C14:0) [cytosol] → ADP [cytosol] + H+ [cytosol] + Phosphate [cytosol] + Phosphatidylethanolamine (ditetradecanoyl, n-C14:0) [periplasm]. Phosphatidylethanolamine transport via ABC system (n-C14:0, periplasm), encoded by WP_056997573.1 or WP_065928689.1.
- ATP [cytosol] + H2O [cytosol] + Phosphatidylethanolamine (ditetradec-7-enoyl, n-C14:1) [cytosol] → ADP [cytosol] + H+ [cytosol] + Phosphate [cytosol] + Phosphatidylethanolamine (ditetradec-7-enoyl, n-C14:1) [periplasm]. Phosphatidylethanolamine transport via ABC system (n-C14:1, periplasm), encoded by WP_056997573.1 or WP_065928689.1.
- ATP [cytosol] + H2O [cytosol] + Phosphatidylethanolamine (dihexadecanoyl, n-C16:0) [cytosol] → ADP [cytosol] + H+ [cytosol] + Phosphate [cytosol] + Phosphatidylethanolamine (dihexadecanoyl, n-C16:0) [periplasm]. Phosphatidylethanolamine transport via ABC system (n-C16:0, periplasm), encoded by WP_056997573.1 or WP_065911926.1 or WP_065928689.1.
- ATP [cytosol] + H2O [cytosol] + Phosphatidylethanolamine (dihexadec-9enoyl, n-C16:1) [cytosol] → ADP [cytosol] + H+ [cytosol] + Phosphate [cytosol] + Phosphatidylethanolamine (dihexadec-9enoyl, n-C16:1) [periplasm]. Phosphatidylethanolamine transport via ABC system (n-C16:1, periplasm), encoded by WP_056997573.1 or WP_065911926.1 or WP_065928689.1.
- ATP [cytosol] + H2O [cytosol] + Phosphatidylethanolamine (dioctadecanoyl, n-C18:0) [cytosol] → ADP [cytosol] + H+ [cytosol] + Phosphate [cytosol] + Phosphatidylethanolamine (dioctadecanoyl, n-C18:0) [periplasm]. Phosphatidylethanolamine transport via ABC system (n-C18:0, periplasm), encoded by WP_056997573.1 or WP_065911926.1 or WP_065928689.1.
- ATP [cytosol] + H2O [cytosol] + Phosphatidylethanolamine (dioctadec-11-enoyl, n-C18:1) [cytosol] → ADP [cytosol] + H+ [cytosol] + Phosphate [cytosol] + Phosphatidylethanolamine (dioctadec-11-enoyl, n-C18:1) [periplasm]. Phosphatidylethanolamine transport via ABC system (n-C18:1, periplasm), encoded by WP_056997573.1 or WP_065911926.1 or WP_065928689.1.
- ATP [cytosol] + H2O [cytosol] + Phosphatidylglycerol (didodecanoyl, n-C12:0) [cytosol] → ADP [cytosol] + H+ [cytosol] + Phosphate [cytosol] + Phosphatidylglycerol (didodecanoyl, n-C12:0) [periplasm]. Phosphatidylglycerol transport via ABC system (n-C12:0, periplasm), encoded by WP_056997573.1 or WP_065928689.1.
- ATP [cytosol] + H2O [cytosol] + Phosphatidylglycerol (ditetradecanoyl, n-C14:0) [cytosol] → ADP [cytosol] + H+ [cytosol] + Phosphate [cytosol] + Phosphatidylglycerol (ditetradecanoyl, n-C14:0) [periplasm]. Phosphatidylglycerol transport via ABC system (n-C14:0, periplasm), encoded by WP_056997573.1 or WP_065928689.1.
- ATP [cytosol] + H2O [cytosol] + Phosphatidylglycerol (ditetradec-7-enoyl, n-C14:1) [cytosol] → ADP [cytosol] + H+ [cytosol] + Phosphate [cytosol] + Phosphatidylglycerol (ditetradec-7-enoyl, n-C14:1) [periplasm]. Phosphatidylglycerol transport via ABC system (n-C14:1, periplasm), encoded by WP_056997573.1 or WP_065928689.1.
- ATP [cytosol] + H2O [cytosol] + Phosphatidylglycerol (dihexadecanoyl, n-C16:0) [cytosol] → ADP [cytosol] + H+ [cytosol] + Phosphate [cytosol] + Phosphatidylglycerol (dihexadecanoyl, n-C16:0) [periplasm]. Phosphatidylglycerol transport via ABC system (n-C16:0, periplasm), encoded by WP_056997573.1 or WP_065928689.1.
- ATP [cytosol] + H2O [cytosol] + Phosphatidylglycerol (dihexadec-9-enoyl, n-C16:1) [cytosol] → ADP [cytosol] + H+ [cytosol] + Phosphate [cytosol] + Phosphatidylglycerol (dihexadec-9-enoyl, n-C16:1) [periplasm]. Phosphatidylglycerol transport via ABC system (n-C16:1, periplasm), encoded by WP_056997573.1 or WP_065928689.1.
- ATP [cytosol] + H2O [cytosol] + Phosphatidylglycerol (dioctadecanoyl, n-C18:0) [cytosol] → ADP [cytosol] + H+ [cytosol] + Phosphate [cytosol] + Phosphatidylglycerol (dioctadecanoyl, n-C18:0) [periplasm]. Phosphatidylglycerol transport via ABC system (n-C18:0, periplasm), encoded by WP_056997573.1 or WP_065928689.1.
- ATP [cytosol] + H2O [cytosol] + Phosphatidylglycerol (dioctadec-11-enoyl, n-C18:1) [cytosol] → ADP [cytosol] + H+ [cytosol] + Phosphate [cytosol] + Phosphatidylglycerol (dioctadec-11-enoyl, n-C18:1) [periplasm]. Phosphatidylglycerol transport via ABC system (n-C18:1, periplasm), encoded by WP_056997573.1 or WP_065928689.1.
- ATP [cytosol] + H2O [cytosol] + Phosphatidylglycerophosphate (didodecanoyl, n-C12:0) [cytosol] → ADP [cytosol] + H+ [cytosol] + Phosphate [cytosol] + Phosphatidylglycerophosphate (didodecanoyl, n-C12:0) [periplasm]. Phosphatidylglycerophosphate transport via ABC system (n-C12:0, periplasm), encoded by WP_056997573.1 or WP_065911926.1 or WP_065928689.1.
- ATP [cytosol] + H2O [cytosol] + Phosphatidylglycerophosphate (ditetradecanoyl, n-C14:0) [cytosol] → ADP [cytosol] + H+ [cytosol] + Phosphate [cytosol] + Phosphatidylglycerophosphate (ditetradecanoyl, n-C14:0) [periplasm]. Phosphatidylglycerophosphate transport via ABC system (n-C14:0, periplasm), encoded by WP_056997573.1 or WP_065928689.1.
- ATP [cytosol] + H2O [cytosol] + Phosphatidylglycerophosphate (ditetradec-7-enoyl, n-C14:1) [cytosol] → ADP [cytosol] + H+ [cytosol] + Phosphate [cytosol] + Phosphatidylglycerophosphate (ditetradec-7-enoyl, n-C14:1) [periplasm]. Phosphatidylglycerophosphate transport via ABC system (n-C14:1, periplasm), encoded by WP_056997573.1 or WP_065928689.1.
- ATP [cytosol] + H2O [cytosol] + Phosphatidylglycerophosphate (dihexadecanoyl, n-C16:0) [cytosol] → ADP [cytosol] + H+ [cytosol] + Phosphate [cytosol] + Phosphatidylglycerophosphate (dihexadecanoyl, n-C16:0) [periplasm]. Phosphatidylglycerophosphate transport via ABC system (n-C16:0, periplasm), encoded by WP_056997573.1 or WP_065911926.1 or WP_065928689.1.
- ATP [cytosol] + H2O [cytosol] + Phosphatidylglycerophosphate (dihexadec-9-enoyl, n-C16:1) [cytosol] → ADP [cytosol] + H+ [cytosol] + Phosphate [cytosol] + Phosphatidylglycerophosphate (dihexadec-9-enoyl, n-C16:1) [periplasm]. Phosphatidylglycerophosphate transport via ABC system (n-C16:1, periplasm), encoded by WP_056997573.1 or WP_065911926.1 or WP_065928689.1.
- ATP [cytosol] + H2O [cytosol] + Phosphatidylglycerophosphate (dioctadecanoyl, n-C18:0) [cytosol] → ADP [cytosol] + H+ [cytosol] + Phosphate [cytosol] + Phosphatidylglycerophosphate (dioctadecanoyl, n-C18:0) [periplasm]. Phosphatidylglycerophosphate transport via ABC system (n-C18:0, periplasm), encoded by WP_056997573.1 or WP_065911926.1 or WP_065928689.1.
- 3 Sodium [periplasm] + Phosphate [periplasm] → 3 Sodium [cytosol] + Phosphate [cytosol]. Phosphate transport in via three Na+ symporter (periplasm), no gene assigned.
- ATP [cytosol] + H2O [cytosol] + Putrescine [periplasm] → ADP [cytosol] + H+ [cytosol] + Phosphate [cytosol] + Putrescine [cytosol]. Putrescine transport via ABC system (periplasm) (EC 3.6.3.31), encoded by WP_065900986.1.
- H+ [periplasm] + Shikimate [periplasm] → H+ [cytosol] + Shikimate [cytosol]. Shikimate transport in via proton symport (periplasm), encoded by WP_065901896.1.
- Spermidine [cytosol] + H+ [periplasm] → H+ [cytosol] + Spermidine [periplasm]. Spermidine transport out via proton antiport (periplasm), encoded by WP_054708142.1 and WP_054712818.1.
- H+ [periplasm] + 4-Hydroxybenzoate [periplasm] ⇌ 4-Hydroxybenzoate [cytosol] + H+ [cytosol]. UHBZ1t LPAREN pp RPAREN, encoded by WP_065912505.1.
- H+ [periplasm] + D-Xylose [periplasm] → H+ [cytosol] + D-Xylose [cytosol]. D-xylose transport in via proton symport (periplasm), encoded by WP_065902341.1.
- L-Arabinose [periplasm] + H+ [periplasm] ⇌ L-Arabinose [cytosol] + H+ [cytosol]. L-arabinose transport via proton symport (periplasm), no gene assigned.
- L-Arabinose [cytosol] + H+ [periplasm] → H+ [cytosol] + L-Arabinose [periplasm]. L-arabinose transport via proton antiport (periplasm), encoded by WP_082409174.1.
- Agmatine [cytosol] + L-Arginine [periplasm] ⇌ L-Arginine [cytosol] + Agmatine [periplasm]. Arginine/agmatine antiport (periplasm), encoded by WP_056987909.1.
- L-Arginine [cytosol] + H+ [periplasm] → H+ [cytosol] + L-Arginine [periplasm]. L-arginine transport out via proton antiport (cytoplasm to periplasm), encoded by WP_056987178.1.
- ATP [cytosol] + L-Cysteine [cytosol] + H2O [cytosol] → ADP [cytosol] + H+ [cytosol] + Phosphate [cytosol] + L-Cysteine [periplasm]. L-cysteine export via ABC system (cytoplasm to periplasm) (EC 3.6.3.21), encoded by (WP_065912341.1 and WP_065928718.1) or (WP_065928718.1 and WP_083215483.1).
- ATP [cytosol] + H2O [cytosol] + L-Cysteine [periplasm] → ADP [cytosol] + L-Cysteine [cytosol] + H+ [cytosol] + Phosphate [cytosol]. L-cysteine uptake via ABC system (periplasm) (EC 3.6.3.21), encoded by WP_065902235.1 and WP_065902901.1 and WP_065902903.1.
- L-Cysteine [cytosol] → L-Cysteine [periplasm]. L-cysteine export via facilitated transport, encoded by WP_054710521.1.
- ATP [cytosol] + Reduced glutathione [cytosol] + H2O [cytosol] → ADP [cytosol] + H+ [cytosol] + Phosphate [cytosol] + Reduced glutathione [periplasm]. Glutathione export via ABC system (cytoplasm to periplasm), encoded by WP_065911931.1 or (WP_065912341.1 and WP_065928718.1) or (WP_065928718.1 and WP_083215483.1).
- ATP [cytosol] + H2O [cytosol] + Reduced glutathione [periplasm] → ADP [cytosol] + Reduced glutathione [cytosol] + H+ [cytosol] + Phosphate [cytosol]. Reduced glutathione via ABC system (periplasm), no gene assigned.
- Lactose [cytosol] + H+ [periplasm] → H+ [cytosol] + Lactose [periplasm]. Lactose transport via proton aniport (periplasm), encoded by WP_082409174.1.
- H+ [periplasm] + Lactose [periplasm] ⇌ H+ [cytosol] + Lactose [cytosol]. Lactose transport via proton symport (periplasm), encoded by WP_065912647.1.
- H+ [periplasm] + L-Lysine [periplasm] → H+ [cytosol] + L-Lysine [cytosol]. L-lysine transport in via proton symport (periplasm), encoded by WP_065912426.1.
- L-Lysine [cytosol] + H+ [periplasm] → H+ [cytosol] + L-Lysine [periplasm]. L-lysine transport out via proton antiport (cytoplasm to periplasm), encoded by WP_056987178.1.
- H+ [periplasm] + Melibiose [periplasm] → H+ [cytosol] + Melibiose [cytosol]. Melibiose transport in via symport (periplasm), encoded by WP_054711503.1 or WP_065911330.1 or WP_065928625.1.
- Melibiose [cytosol] + H+ [periplasm] → H+ [cytosol] + Melibiose [periplasm]. Melibiose transport in via antiport (periplasm), encoded by WP_082409174.1.